L-arginine biosynthesis in Ferroplasma acidiphilum

Class: Amino-acid biosynthesis. Proteins placed by automatic annotation (unreviewed entries).

Sub-pathway: carbamoyl phosphate from bicarbonate
Step 1 of 1: carbamoyl-phosphate synthase (glutamine-hydrolyzing) (EC 6.3.5.5). Genes: carA (FAD_1154, A0A1V0N4G4)
  hydrogencarbonate + L-glutamine + 2 ATP + H2O = carbamoyl phosphate + L-glutamate + 2 ADP + phosphate + 2 H(+) [RHEA:18633]
  L-glutamine + H2O = L-glutamate + NH4(+) [RHEA:15889]
Step 1 of 1: carbamoyl-phosphate synthase (glutamine-hydrolyzing) (EC 6.3.5.5); carbamoyl-phosphate synthase (ammonia) (EC 6.3.4.16). Genes: FAD_1155 (A0A1V0N4J7)
  hydrogencarbonate + L-glutamine + 2 ATP + H2O = carbamoyl phosphate + L-glutamate + 2 ADP + phosphate + 2 H(+) [RHEA:18633]
  hydrogencarbonate + NH4(+) + 2 ATP = carbamoyl phosphate + 2 ADP + phosphate + 2 H(+) [RHEA:18029]

Sub-pathway: L-arginine from L-ornithine and carbamoyl phosphate
Step 2 of 3: argininosuccinate synthase (EC 6.3.4.5). Genes: argG (FAD_1850, A0A1V0N6I0)
  L-citrulline + L-aspartate + ATP = 2-(N(omega)-L-arginino)succinate + AMP + diphosphate + H(+) [RHEA:10932]

Not placed at a step:
Member: [amino-group carrier protein]-5-phospho-L-glutamate reductase (EC 1.2.1.106); [amino-group carrier protein]-6-phospho-L-2-aminoadipate reductase (EC 1.2.1.103). Genes: lysY (FAD_0505, A0A1V0N2U7)
  [amino-group carrier protein]-C-terminal-gamma-(L-glutamyl-5-semialdehyde)-L-glutamate + phosphate + NADP(+) = [amino-group carrier protein]-C-terminal-gamma-(5-phospho-L-glutamyl)-L-glutamate + NADPH + H(+) [RHEA:52668]
  [amino-group carrier protein]-C-terminal-N-(1-carboxy-5-oxopentan-1-yl)-L-glutamine + phosphate + NADP(+) = [amino-group carrier protein]-C-terminal-N-(1-carboxy-5-phosphooxy-5-oxopentan-1-yl)-L-glutamine + NADPH + H(+) [RHEA:41948]
Member: [amino group carrier protein]-ornithine hydrolase (EC 3.5.1.132); [amino group carrier protein]-lysine hydrolase (EC 3.5.1.130). Genes: lysK (FAD_0509, A0A1V0N2Q0)
  [amino-group carrier protein]-C-terminal-gamma-(L-ornithyl)-L-glutamate + H2O = [amino-group carrier protein]-C-terminal-L-glutamate + L-ornithine [RHEA:52676]
  [amino-group carrier protein]-C-terminal-gamma-(L-lysyl)-L-glutamate + H2O = [amino-group carrier protein]-C-terminal-L-glutamate + L-lysine [RHEA:48684]
